Cell cycle organisation > cytokinesis > preprophase microtubule organization > microtubule orientation-stabilizing factor (SABRE)
Cucumis sativus L., MapMan bin assignment (PLAZA 5.0)

Identifier: 13.4.1.5
Parent bin: Cell cycle organisation > cytokinesis > preprophase microtubule organization

Genes assigned to this bin (1):
- CsaV3_2G030160
